Organism: Mus musculus (translated from human by orthology)

Regulation collected from pathway and interaction resources:
Signalling regulators without a cited paper, each inhibits [this gene product]: Lhx9 [Wang]
Hnf1b (Hepatocyte nuclear factor 1-beta) induces transcription of [this gene product] [ExTRI, NTNU.Curated; PMID 21281489]
Isl1 (Insulin gene enhancer protein ISL-1) represses transcription of [this gene product] [ExTRI, NTNU.Curated; PMID 19361492]

Target: Lhx1
Identifier: P63006
Protein name: LIM/homeobox protein Lhx1